Arginine and proline metabolism - Spirosoma rhododendri
KEGG pathway srho00330
Organism: Spirosoma rhododendri (Prokaryotes > Bacteria > Bacteroidota > Spirosoma)
Projected from a reference pathway through KEGG orthologs, so not all of it need apply to this organism.
Class: Metabolism > Amino acid metabolism

## Proline metabolism (module M00972, complete in this genome)
1) L-Ornithine <=> L-Glutamate 5-semialdehyde. L-Ornithine + 2-Oxoglutarate <=> L-Glutamate 5-semialdehyde + L-Glutamate (R00667, EC 2.6.1.13). Catalysed by ornithine--oxo-acid transaminase: rocD (HH216_08925).
2) L-Glutamate 5-semialdehyde <=> (S)-1-Pyrroline-5-carboxylate. L-Glutamate 5-semialdehyde <=> (S)-1-Pyrroline-5-carboxylate + H2O (R03314). Non-enzymatic.
3) (S)-1-Pyrroline-5-carboxylate <=> L-Proline. L-Proline + NAD+ <=> (S)-1-Pyrroline-5-carboxylate + NADH + H+ (R01248, EC 1.5.1.2). Catalysed by pyrroline-5-carboxylate reductase: HH216_07510. Alternatively: L-Proline + NADP+ <=> (S)-1-Pyrroline-5-carboxylate + NADPH + H+ (R01251, EC 1.5.1.2). Catalysed by pyrroline-5-carboxylate reductase: HH216_07510.
4) L-Proline => (S)-1-Pyrroline-5-carboxylate. L-Proline + Quinone <=> (S)-1-Pyrroline-5-carboxylate + Hydroquinone (R01253, EC 1.5.5.2). Catalysed by proline dehydrogenase: HH216_04705.

## Proline biosynthesis, glutamate => proline (module M00015, complete in this genome)
1) L-Glutamate => L-Glutamyl 5-phosphate. ATP + L-Glutamate <=> ADP + L-Glutamyl 5-phosphate (R00239, EC 2.7.2.11). Catalysed by glutamate 5-kinase: proB (HH216_22255).
2) L-Glutamyl 5-phosphate => L-Glutamate 5-semialdehyde. L-Glutamate 5-semialdehyde + Orthophosphate + NADP+ <=> L-Glutamyl 5-phosphate + NADPH + H+ (R03313, EC 1.2.1.41). Catalysed by glutamate-5-semialdehyde dehydrogenase: HH216_22260.
3) L-Glutamate 5-semialdehyde <=> (S)-1-Pyrroline-5-carboxylate. L-Glutamate 5-semialdehyde <=> (S)-1-Pyrroline-5-carboxylate + H2O (R03314). Non-enzymatic.
4) (S)-1-Pyrroline-5-carboxylate <=> L-Proline. Reaction R01251 (HH216_07510), as in step 3 of module M00972.

## GABA biosynthesis, eukaryotes, putrescine => GABA (module M00135, partly present)
1) Putrescine => N-Acetylputrescine. Reaction R01156. No gene is listed for this step.
2) N-Acetylputrescine => N4-Acetylaminobutanal. N-Acetylputrescine + H2O + Oxygen <=> N4-Acetylaminobutanal + Ammonia + Hydrogen peroxide (R04025, EC 1.4.3.4). Catalysed by monoamine oxidase: HH216_07340.
3) N4-Acetylaminobutanal => 4-Acetamidobutanoate. N4-Acetylaminobutanal + NAD+ + H2O <=> 4-Acetamidobutanoate + NADH + H+ (R05050, EC 1.2.1.3). Catalysed by aldehyde dehydrogenase (NAD+): HH216_20140.
4) 4-Acetamidobutanoate => 4-Aminobutanoate. Reaction R01987. No gene is listed for this step.

## Further reactions
- L-Glutamate 5-semialdehyde => L-Glutamate. L-Glutamate 5-semialdehyde + NADP+ + H2O <=> L-Glutamate + NADPH + H+ (R13148, EC 1.2.1.88). Catalysed by 1-pyrroline-5-carboxylate dehydrogenase: pruA (HH216_05565).
- 4-Guanidinobutanamide => 4-Guanidinobutanoate. 4-Guanidinobutanamide + H2O <=> 4-Guanidinobutanoate + Ammonia (R03180, EC 3.5.1.4). Catalysed by amidase: HH216_08630, HH216_22145.
- N-Carbamoylputrescine => Putrescine. N-Carbamoylputrescine + H2O <=> Putrescine + CO2 + Ammonia (R01152, EC 3.5.1.53). Catalysed by N-carbamoylputrescine amidase: HH216_12445.
- 4-Aminobutyraldehyde => 4-Aminobutanoate. 4-Aminobutyraldehyde + NADP+ + H2O <=> 4-Aminobutanoate + NADPH + H+ (R01986, EC 1.2.1.3). Catalysed by aldehyde dehydrogenase (NAD+): HH216_20140.
- 4-Aminobutyraldehyde => 4-Aminobutanoate. 4-Aminobutyraldehyde + NAD+ + H2O <=> 4-Aminobutanoate + NADH + H+ (R02549, EC 1.2.1.3). Catalysed by aldehyde dehydrogenase (NAD+): HH216_20140.
- Agmatine => N1-[(S)-3-amino-3-carboxypropyl]agmatine. N1-[(S)-3-amino-3-carboxypropyl]agmatine + NADP+ + H2O <=> Agmatine + L-Aspartate 4-semialdehyde + NADPH + H+ (R13291, EC 1.5.1.55). Catalysed by carboxyaminopropylagmatine dehydrogenase: HH216_18805.
- N1-[(S)-3-amino-3-carboxypropyl]agmatine => N1-(3-Aminopropyl)agmatine. N1-[(S)-3-amino-3-carboxypropyl]agmatine <=> N1-(3-Aminopropyl)agmatine + CO2 (R13284, EC 4.1.1.127). Catalysed by carboxyaminopropylagmatine decarboxylase: nspC (HH216_18860).
- Creatinine => N-Methylhydantoin. Creatinine + H2O <=> N-Methylhydantoin + Ammonia (R02922, EC 3.5.4.21). Catalysed by cytosine/creatinine deaminase: HH216_06870.
- L-Glutamate 5-semialdehyde => L-Glutamate. L-Glutamate 5-semialdehyde + NAD+ + H2O <=> L-Glutamate + NADH + H+ (R00245, EC 1.2.1.88). Catalysed by 1-pyrroline-5-carboxylate dehydrogenase: pruA.
- (S)-1-Pyrroline-5-carboxylate => L-Glutamate. (S)-1-Pyrroline-5-carboxylate + NAD+ + 2 H2O <=> L-Glutamate + NADH + H+ (R00707, EC 1.2.1.88). Catalysed by 1-pyrroline-5-carboxylate dehydrogenase: pruA.
- L-1-Pyrroline-3-hydroxy-5-carboxylate => Hydroxyproline. Hydroxyproline + NAD+ <=> L-1-Pyrroline-3-hydroxy-5-carboxylate + NADH + H+ (R03291, EC 1.5.1.2). Catalysed by pyrroline-5-carboxylate reductase: HH216_07510.
- L-1-Pyrroline-3-hydroxy-5-carboxylate => Hydroxyproline. Hydroxyproline + NADP+ <=> L-1-Pyrroline-3-hydroxy-5-carboxylate + NADPH + H+ (R03293, EC 1.5.1.2). Catalysed by pyrroline-5-carboxylate reductase: HH216_07510.
- L-4-Hydroxyglutamate semialdehyde => L-erythro-4-Hydroxyglutamate. L-erythro-4-Hydroxyglutamate + NADH + H+ <=> L-4-Hydroxyglutamate semialdehyde + NAD+ + H2O (R05051, EC 1.2.1.88). Catalysed by 1-pyrroline-5-carboxylate dehydrogenase: pruA.
- L-erythro-4-Hydroxyglutamate => (4R)-4-Hydroxy-2-oxoglutarate. L-erythro-4-Hydroxyglutamate + 2-Oxoglutarate <=> (4R)-4-Hydroxy-2-oxoglutarate + L-Glutamate (R05052, EC 2.6.1.1). Catalysed by aspartate aminotransferase: HH216_08985.
- L-erythro-4-Hydroxyglutamate => (4R)-4-Hydroxy-2-oxoglutarate. D-Aspartate + (4R)-4-Hydroxy-2-oxoglutarate <=> Oxaloacetate + L-erythro-4-Hydroxyglutamate (R05053, EC 2.6.1.21). Catalysed by D-alanine transaminase: HH216_05925.
- L-1-Pyrroline-3-hydroxy-5-carboxylate => L-erythro-4-Hydroxyglutamate. L-1-Pyrroline-3-hydroxy-5-carboxylate + NAD+ + 2 H2O <=> L-erythro-4-Hydroxyglutamate + NADH + H+ (R04444, EC 1.2.1.88). Catalysed by 1-pyrroline-5-carboxylate dehydrogenase: pruA.
- L-1-Pyrroline-3-hydroxy-5-carboxylate => L-erythro-4-Hydroxyglutamate. L-1-Pyrroline-3-hydroxy-5-carboxylate + NADP+ + 2 H2O <=> L-erythro-4-Hydroxyglutamate + NADPH + H+ (R04445, EC 1.2.1.88). Catalysed by 1-pyrroline-5-carboxylate dehydrogenase: pruA.

## Modules complete in this genome
- Proline biosynthesis, glutamate => proline (M00015)
- Proline degradation, proline => glutamate (M00970)
- Proline metabolism (M00972)
